N-acetylneuraminate degradation in Planococcus citreus

Class: Amino-sugar metabolism. Proteins placed by automatic annotation (unreviewed entries).

Sub-pathway: D-fructose 6-phosphate from N-acetylneuraminate
Step 5 of 5: glucosamine-6-phosphate deaminase (EC 3.5.99.6). Genes: nagB (DFR62_0752, A0A497YI03), nagB (DFR62_0801, A0A497YI48)
  alpha-D-glucosamine 6-phosphate + H2O = beta-D-fructose 6-phosphate + NH4(+) [RHEA:12172]
